Ubiquinone biosynthesis in Methylocaldum marinum

Class: Cofactor biosynthesis. Proteins placed by automatic annotation (unreviewed entries).

Member: chorismate lyase (EC 4.1.3.40). Genes: ubiC (sS8_4937, A0A250KYZ4)
  chorismate = 4-hydroxybenzoate + pyruvate [RHEA:16505]
Member: 4-hydroxybenzoate polyprenyltransferase (EC 2.5.1.39). Genes: ubiA (sS8_4936, A0A250L2R0)
  all-trans-octaprenyl diphosphate + 4-hydroxybenzoate = 4-hydroxy-3-(all-trans-octaprenyl)benzoate + diphosphate [RHEA:27782]
Member: 2-methoxy-6-polyprenyl-1,4-benzoquinol methylase (EC 2.1.1.201); demethylmenaquinone methyltransferase (EC 2.1.1.163). Genes: ubiE (sS8_4947, A0A250KZ06)
  a 2-methoxy-6-(all-trans-polyprenyl)benzene-1,4-diol + S-adenosyl-L-methionine = a 5-methoxy-2-methyl-3-(all-trans-polyprenyl)benzene-1,4-diol + S-adenosyl-L-homocysteine + H(+) [RHEA:28286]
  a 2-demethylmenaquinol + S-adenosyl-L-methionine = a menaquinol + S-adenosyl-L-homocysteine + H(+) [RHEA:42640]
Member: 4-hydroxy-3-polyprenylbenzoate decarboxylase (EC 4.1.1.98). Genes: ubiD (sS8_3658, A0A250KVE5)
  a 4-hydroxy-3-(all-trans-polyprenyl)benzoate + H(+) = a 2-(all-trans-polyprenyl)phenol + CO2 [RHEA:41680]
Member: 3-demethylubiquinol 3-O-methyltransferase (EC 2.1.1.64); 2-polyprenyl-6-hydroxyphenol methylase (EC 2.1.1.222). Genes: ubiG (sS8_0521, A0A250KLR3), ubiG (sS8_2247, A0A250KWP7)
  a 3-demethylubiquinol + S-adenosyl-L-methionine = a ubiquinol + S-adenosyl-L-homocysteine + H(+) [RHEA:44380]
  a 3-(all-trans-polyprenyl)benzene-1,2-diol + S-adenosyl-L-methionine = a 2-methoxy-6-(all-trans-polyprenyl)phenol + S-adenosyl-L-homocysteine + H(+) [RHEA:31411]
Other members. Genes: ubiK (sS8_1544, A0A250KPQ3), sS8_3343 (A0A250KWC9), ubiB (sS8_4945, A0A250KYV3), ubiJ (sS8_4946, A0A250L2R8), sS8_5621 (A0A286P4F9)
